Aminoacyl-tRNA synthetases in Oxynema aestuarii AP17

Genome GCF_012295525.1 (Cyanobacteriota); 23 of 26 orthologous groups present.

- AlaS, Alanyl-tRNA synthetase (COG0013; EC 6.1.1.7): HCG48_RS13920 (WP_168569698.1, 878 aa)
  tRNA(Ala) + L-alanine + ATP = L-alanyl-tRNA(Ala) + AMP + diphosphate
- AsnS, Aspartyl/asparaginyl-tRNA synthetase (COG0017; EC 6.1.1.22): HCG48_RS13250 (WP_168571877.1, 463 aa)
  tRNA(Asn) + L-asparagine + ATP = L-asparaginyl-tRNA(Asn) + AMP + diphosphate + H(+)
- ArgS, Arginyl-tRNA synthetase (COG0018; EC 6.1.1.19): HCG48_RS06955 (WP_168568504.1, 265 aa), HCG48_RS19220 (WP_168570600.1, 585 aa)
  tRNA(Arg) + L-arginine + ATP = L-arginyl-tRNA(Arg) + AMP + diphosphate
- AspS, Aspartyl-tRNA synthetase (COG0173; EC 6.1.1.12): HCG48_RS19010 (WP_168570564.1, 596 aa)
  tRNA(Asp) + L-aspartate + ATP = L-aspartyl-tRNA(Asp) + AMP + diphosphate
- CysS, Cysteinyl-tRNA synthetase (COG0215; EC 6.1.1.16): HCG48_RS16380 (WP_168570114.1, 488 aa)
  tRNA(Cys) + L-cysteine + ATP = L-cysteinyl-tRNA(Cys) + AMP + diphosphate
- GatA, Asp-tRNAAsn/Glu-tRNAGln amidotransferase A subunit or related amidase (COG0154; EC 6.3.5.7): HCG48_RS07345 (WP_168568568.1, 468 aa), HCG48_RS16960 (WP_168570209.1, 486 aa)
  L-glutamyl-tRNA(Gln) + L-glutamine + ATP + H2O = L-glutaminyl-tRNA(Gln) + L-glutamate + ADP + phosphate + H(+)
- GatB, Asp-tRNAAsn/Glu-tRNAGln amidotransferase B subunit (COG0064): HCG48_RS16210 (WP_168570081.1, 494 aa)
- GatC, Asp-tRNAAsn/Glu-tRNAGln amidotransferase C subunit (COG0721): HCG48_RS13800 (WP_168569674.1, 96 aa)
- GlyS, Glycyl-tRNA synthetase beta subunit (COG0751; EC 6.1.1.14): HCG48_RS13815 (WP_168569677.1, 717 aa)
  tRNA(Gly) + glycine + ATP = glycyl-tRNA(Gly) + AMP + diphosphate
- GlyQ, Glycyl-tRNA synthetase alpha subunit (COG0752; EC 6.1.1.14): HCG48_RS17215 (WP_168570248.1, 299 aa)
  tRNA(Gly) + glycine + ATP = glycyl-tRNA(Gly) + AMP + diphosphate
- HisS, Histidyl-tRNA synthetase (COG0124; EC 6.1.1.21): HCG48_RS24225 (WP_168571468.1, 423 aa)
  tRNA(His) + L-histidine + ATP = L-histidyl-tRNA(His) + AMP + diphosphate + H(+)
- IleS, Isoleucyl-tRNA synthetase (COG0060; EC 6.1.1.5): HCG48_RS24995 (WP_168571601.1, 1123 aa)
  tRNA(Ile) + L-isoleucine + ATP = L-isoleucyl-tRNA(Ile) + AMP + diphosphate
- LeuS, Leucyl-tRNA synthetase (COG0495; EC 6.1.1.4): HCG48_RS02700 (WP_168567783.1, 855 aa)
  tRNA(Leu) + L-leucine + ATP = L-leucyl-tRNA(Leu) + AMP + diphosphate
- LysS, Lysyl-tRNA synthetase (class I) (COG1384; EC 6.1.1.6): HCG48_RS18070 (WP_168570396.1, 526 aa)
  tRNA(Lys) + L-lysine + ATP = L-lysyl-tRNA(Lys) + AMP + diphosphate
- MetG, Methionyl-tRNA synthetase (COG0143; EC 6.1.1.10): HCG48_RS02985 (WP_168567831.1, 534 aa)
  tRNA(Met) + L-methionine + ATP = L-methionyl-tRNA(Met) + AMP + diphosphate
- PheS, Phenylalanyl-tRNA synthetase alpha subunit (COG0016; EC 6.1.1.20): HCG48_RS01790 (WP_168567630.1, 334 aa)
  tRNA(Phe) + L-phenylalanine + ATP = L-phenylalanyl-tRNA(Phe) + AMP + diphosphate + H(+)
- PheT, Phenylalanyl-tRNA synthetase beta subunit (COG0072; EC 6.1.1.20): HCG48_RS02660 (WP_168567775.1, 824 aa)
  tRNA(Phe) + L-phenylalanine + ATP = L-phenylalanyl-tRNA(Phe) + AMP + diphosphate + H(+)
- ProS, Prolyl-tRNA synthetase (COG0442; EC 6.1.1.15): HCG48_RS17865 (WP_168570360.1, 604 aa)
  tRNA(Pro) + L-proline + ATP = L-prolyl-tRNA(Pro) + AMP + diphosphate
- SerS, Seryl-tRNA synthetase (COG0172; EC 6.1.1.11): HCG48_RS17395 (WP_210437067.1, 427 aa)
  (1) tRNA(Ser) + L-serine + ATP = L-seryl-tRNA(Ser) + AMP + diphosphate + H(+). (2) tRNA(Sec) + L-serine + ATP = L-seryl-tRNA(Sec) + AMP + diphosphate + H(+)
- TrpS, Tryptophanyl-tRNA synthetase (COG0180; EC 6.1.1.2): HCG48_RS18585 (WP_168570486.1, 336 aa)
  tRNA(Trp) + L-tryptophan + ATP = L-tryptophyl-tRNA(Trp) + AMP + diphosphate + H(+)
- TyrS, Tyrosyl-tRNA synthetase (COG0162; EC 6.1.1.1): HCG48_RS06865 (WP_246259945.1, 410 aa)
  tRNA(Tyr) + L-tyrosine + ATP = L-tyrosyl-tRNA(Tyr) + AMP + diphosphate + H(+)
- ThrS, Threonyl-tRNA synthetase (COG0441; EC 6.1.1.3): HCG48_RS15815 (WP_168570018.1, 608 aa)
  tRNA(Thr) + L-threonine + ATP = L-threonyl-tRNA(Thr) + AMP + diphosphate + H(+)
- ValS, Valyl-tRNA synthetase (COG0525; EC 6.1.1.9): HCG48_RS21875 (WP_168571066.1, 911 aa)
  tRNA(Val) + L-valine + ATP = L-valyl-tRNA(Val) + AMP + diphosphate
Not found in this genome: GRS1 (COG0423), LysU (COG1190), SepRS (COG2024)
